L-leucine biosynthesis in Microbacterium marinum

Class: Amino-acid biosynthesis. Proteins placed by automatic annotation (unreviewed entries).

Sub-pathway: L-leucine from 3-methyl-2-oxobutanoate
Step 1 of 4: 2-isopropylmalate synthase (EC 2.3.3.13). Genes: leuA (BKA24_002150, A0A7W7BT70)
  3-methyl-2-oxobutanoate + acetyl-CoA + H2O = (2S)-2-isopropylmalate + CoA + H(+) [RHEA:21524]
Step 2 of 4: 3-isopropylmalate dehydratase (EC 4.2.1.33). Genes: leuC (BKA24_001867, A0A7W7BT08), leuD (BKA24_001868, A0A7W7BT12)
  (2R,3S)-3-isopropylmalate = (2S)-2-isopropylmalate [RHEA:32287]
Step 3 of 4: 3-isopropylmalate dehydrogenase (EC 1.1.1.85). Genes: leuB (BKA24_001844, A0A7W7BQT2)
  (2R,3S)-3-isopropylmalate + NAD(+) = 4-methyl-2-oxopentanoate + CO2 + NADH [RHEA:32271]
Step 4 of 4: branched-chain-amino-acid transaminase (EC 2.6.1.42). Genes: BKA24_001845 (A0A7W7BQT6)
  L-leucine + 2-oxoglutarate = 4-methyl-2-oxopentanoate + L-glutamate [RHEA:18321]
  L-valine + 2-oxoglutarate = 3-methyl-2-oxobutanoate + L-glutamate [RHEA:24813]
  L-isoleucine + 2-oxoglutarate = (S)-3-methyl-2-oxopentanoate + L-glutamate [RHEA:24801]
